Myo-inositol degradation into D-glucuronate in Volvox reticuliferus

Class: Polyol metabolism. Proteins placed by automatic annotation (unreviewed entries).

Sub-pathway: D-glucuronate from myo-inositol
Step 1 of 1: inositol oxygenase (EC 1.13.99.1). Genes: Vretifemale_15480 (A0A8J4CSB1)
  myo-inositol + O2 = D-glucuronate + H2O + H(+) [RHEA:23696]
